A KEGG organism pathway
Organism: Thermoanaerobacterium thermosaccharolyticum DSM 571 (Prokaryotes > Bacteria > Clostridia > Thermoanaerobacterium)
Projected from a reference pathway through KEGG orthologs, so not all of it need apply to this organism.

Reactions:
* 1,4-Dihydroxy-2-naphthoate + all-trans-Polyprenyl diphosphate => Demethylmenaquinol. all-trans-Polyprenyl diphosphate + 1,4-Dihydroxy-2-naphthoate <=> Demethylmenaquinol + Diphosphate + CO2 (R10757, EC 2.5.1.74). Catalysed by 1,4-dihydroxy-2-naphthoate polyprenyltransferase: Tthe_0341.
* 4-Hydroxy-3-polyprenylbenzoate => 2-Polyprenylphenol. 2-Polyprenylphenol + CO2 <=> 4-Hydroxy-3-polyprenylbenzoate (R04985, EC 4.1.1.98). Catalysed by flavin prenyltransferase: Tthe_0688.

Compounds on the reference map, across all species:
L-Tyrosine; 4-Hydroxybenzoate; p-Coumaroyl-CoA; Chorismate; Geranyl diphosphate; Geranylgeranyl diphosphate; Ubiquinol; trans-Cinnamate; Homogentisate; 4-Coumarate; Menaquinone; Isochorismate; 3-(4-Hydroxyphenyl)pyruvate; Phylloquinone; alpha-Tocopherol; gamma-Tocopherol; 2-Succinylbenzoate; 4-Hydroxybenzoyl-CoA; 2-Succinylbenzoyl-CoA; Phylloquinol; 1,4-Dihydroxy-2-naphthoate; (R)-3-(4-Hydroxyphenyl)lactate; 4-(beta-D-Glucosyloxy)benzoate; all-trans-Nonaprenyl diphosphate; Phytyl diphosphate; 2-Polyprenylphenol; (1R,6R)-6-Hydroxy-2-succinylcyclohexa-2,4-diene-1-carboxylate; Menaquinol; all-trans-Polyprenyl diphosphate; 4-Hydroxy-3-polyprenylbenzoate; Vitamin K1 epoxide; Spirodilactone; Geranylhydroquinone; 2-Phytyl-1,4-naphthoquinone; delta-Tocopherol; beta-Tocopherol; alpha-Tocotrienol; beta-Tocotrienol; gamma-Tocotrienol; delta-Tocotrienol; 1,4-Dihydroxy-2-naphthoyl-CoA; 2-Methyl-6-phytylquinol; 2,3-Dimethyl-5-phytylquinol; 2-Succinyl-5-enolpyruvyl-6-hydroxy-3-cyclohexene-1-carboxylate; Plastoquinol-9; Futalosine; Dehypoxanthine futalosine; Cyclic dehypoxanthine futalosine; 1,4-Dihydroxy-6-naphthoate; Shikonin; 2-Polyprenyl-6-hydroxyphenol; 2-Polyprenyl-6-methoxyphenol; 3,4-Dihydroxy-5-polyprenylbenzoate; 3-Methoxy-4-hydroxy-5-polyprenylbenzoate; 2-Methyl-6-solanyl-1,4-benzoquinol; Geranyl-hydroxybenzoate; 3''-Hydroxy-geranylhydroquinone; Deoxyshikonin; Dihydroechinofuran; Dihydroshikonofuran; Demethylmenaquinol; 2-Methoxy-6-all-trans-polyprenyl-1,4-benzoquinol; 5-Methoxy-2-methyl-3-(all-trans-polyprenyl)benzene-1,4-diol; 2,3-Epoxymenaquinone; 6-Geranylgeranyl-2-methylbenzene-1,4-diol; 6-Geranylgeranyl-2,3-dimethylbenzene-1,4-diol; 3-[(1-Carboxyvinyl)oxy]benzoate; 6-Amino-6-deoxyfutalosine; Demethylphylloquinol; 3-Demethylubiquinol; 2-Carboxy-1,4-naphthoquinone

The pathway described above: Ubiquinone and other terpenoid-quinone biosynthesis - Thermoanaerobacterium thermosaccharolyticum DSM 571
KEGG pathway ttm00130
Class: Metabolism > Metabolism of cofactors and vitamins

Ubiquinone (UQ), also called coenzyme Q, and plastoquinone (PQ) are electron carriers in oxidative phosphorylation and photosynthesis, respectively. The quinoid nucleus of ubiquinone is derived from the shikimate pathway; 4-hydroxybenzoate is directly formed from chorismate in bacteria, while it can be formed from either chorismate or tyrosine in yeast. The following biosynthesis of terpenoid moiety involves reactions of prenylation, decarboxylation, and three hydroxylations alternating with three methylations. The order of these reactions are somewhat different between bacteria and yeast. Phylloquinone (vitamin K1), menaquinone (vitamin K2), and tocopherol (vitamin E) are fat-soluble vitamins. Phylloquinone is a compound present in all photosynthetic plants serving as a cofactor for photosystem I-mediated electron transport. Menaquinone is an obligatory component of the electron-transfer pathway in bacteria.

Related pathways:
* Oxidative phosphorylation; Phenylalanine, tyrosine and tryptophan biosynthesis; Terpenoid backbone biosynthesis
